Organism: Chryseobacterium shigense. Proteins placed by automatic annotation (unreviewed entries).

Sub-pathway: L-leucine from 3-methyl-2-oxobutanoate
Step 2 of 4: 3-isopropylmalate dehydratase (EC 4.2.1.33). Genes: leuC (SAMN05421639_10169, A0A1N7HTB1), leuD (SAMN05421639_10170, A0A1N7HTE2), leuC (HNP36_000954, A0A841N589), leuD (HNP36_000955, A0A841NCZ5)
  (2R,3S)-3-isopropylmalate = (2S)-2-isopropylmalate [RHEA:32287]
Step 3 of 4: 3-isopropylmalate dehydrogenase (EC 1.1.1.85). Genes: leuB (SAMN05421639_10171, A0A1N7HTB3), leuB (HNP36_000956, A0A841N444)
  (2R,3S)-3-isopropylmalate + NAD(+) = 4-methyl-2-oxopentanoate + CO2 + NADH [RHEA:32271]
Step 4 of 4: branched-chain-amino-acid transaminase (EC 2.6.1.42). Genes: SAMN05421639_10758 (A0A1N7JMW5)
  L-isoleucine + 2-oxoglutarate = (S)-3-methyl-2-oxopentanoate + L-glutamate [RHEA:24801]
  L-leucine + 2-oxoglutarate = 4-methyl-2-oxopentanoate + L-glutamate [RHEA:18321]
  L-valine + 2-oxoglutarate = 3-methyl-2-oxobutanoate + L-glutamate [RHEA:24813]
Step 4 of 4: branched-chain-amino-acid transaminase (EC 2.6.1.42). Genes: ilvE (SAMN05421639_102342, A0A1N7I6N4), ilvE (HNP36_000339, A0A841MWF0), HNP36_000770 (A0A841MZY5)
  L-isoleucine + 2-oxoglutarate = (S)-3-methyl-2-oxopentanoate + L-glutamate [RHEA:24801]
  L-valine + 2-oxoglutarate = 3-methyl-2-oxobutanoate + L-glutamate [RHEA:24813]
  L-leucine + 2-oxoglutarate = 4-methyl-2-oxopentanoate + L-glutamate [RHEA:18321]

Pathway: L-leucine biosynthesis (amino-acid biosynthesis) in Chryseobacterium shigense.
